Transport, Outer Membrane Porin in Loktanella koreensis DSM 17925
Subsystem of EMBL GEMs Loktanella koreensis DSM 17925, a genome-scale metabolic model of Loktanella koreensis DSM 17925. It holds 73 reactions and 4 genes.
The model file names no subsystems; reactions are grouped by the subsystem or pathway that their identifiers have in BiGG, VMH, KEGG or MetaCyc, so a group may be only a fragment of its pathway.

- (R)-Propane-1,2-diol [extracellular space] ⇌ (R)-Propane-1,2-diol [periplasm]. (R)-Propane-1,2-diol transport via diffusion (extracellular to periplasm), no gene assigned.
- 2',3'-Cyclic AMP [extracellular space] ⇌ 2',3'-Cyclic AMP [periplasm]. 23cAMP transport via diffusion (extracellular to periplasm), no gene assigned.
- 2',3'-Cyclic CMP [extracellular space] ⇌ 2',3'-Cyclic CMP [periplasm]. 23cCMP transport via diffusion (extracellular to periplasm), no gene assigned.
- 2',3'-Cyclic GMP [extracellular space] ⇌ 2',3'-Cyclic GMP [periplasm]. 23cGMP transport via diffusion (extracellular to periplasm), no gene assigned.
- 2',3'-Cyclic UMP [extracellular space] ⇌ 2',3'-Cyclic UMP [periplasm]. 23cUMP transport via diffusion (extracellular to periplasm), no gene assigned.
- Acetate [extracellular space] ⇌ Acetate [periplasm]. Acetate transport via diffusion (extracellular to periplasm), encoded by WP_089993963.1.
- N-Acetyl-D-glucosamine(anhydrous)N-Acetylmuramic acid [extracellular space] ⇌ N-Acetyl-D-glucosamine(anhydrous)N-Acetylmuramic acid [periplasm]. GlcNAc-anhMurNAc transport via diffusion (extracellular to periplasm), no gene assigned.
- L-Aspartate [extracellular space] ⇌ L-Aspartate [periplasm]. L-aspartate transport via diffusion (extracellular to periplasm), no gene assigned.
- Butanesulfonate [extracellular space] ⇌ Butanesulfonate [periplasm]. Butanesulfonate transport via diffusion (extracellular to periplasm), encoded by WP_089993963.1.
- Butyrate (n-C4:0) [extracellular space] ⇌ Butyrate (n-C4:0) [periplasm]. Butyrate transport via diffusion (extracellular to periplasm), encoded by WP_089993963.1.
- Calcium [extracellular space] ⇌ Calcium [periplasm]. Calcium (Ca+2) transport via diffusion (extracellular to periplasm) (EC 3.6.3.8), encoded by WP_089993963.1.
- Choline [extracellular space] ⇌ Choline [periplasm]. Choline transport via diffusion (extracellular to periplasm), no gene assigned.
- Chloride [extracellular space] ⇌ Chloride [periplasm]. Chloride (Cl-1) transport via diffusion (extracellular to periplasm), encoded by WP_089993963.1.
- CO2 [extracellular space] ⇌ CO2 [periplasm]. CO2 transport via diffusion (extracellular to periplasm), encoded by WP_089993963.1.
- Cu2+ [extracellular space] ⇌ Cu2+ [periplasm]. Copper (Cu+2) transport via diffusion (extracellular to periplasm), encoded by WP_089993963.1.
- L-Cysteine [extracellular space] ⇌ L-Cysteine [periplasm]. L-cysteine transport via diffusion (extracellular to periplasm), no gene assigned.
- Cytidine [extracellular space] ⇌ Cytidine [periplasm]. Cytidine transport via diffusion (extracellular to periplasm), no gene assigned.
- D Arabinose [extracellular space] ⇌ D Arabinose [periplasm]. D-arabinose transport via diffusion (extracellular to periplasm), encoded by WP_089989135.1 or WP_089993554.1.
- Decanoate (n-C10:0) [extracellular space] ⇌ Decanoate (n-C10:0) [periplasm]. Decanoate transport via diffusion (extracellular to periplasm), no gene assigned.
- Deoxyribose [extracellular space] ⇌ Deoxyribose [periplasm]. Deoxyribose transport via diffusion extracellular to periplasm, encoded by WP_089989135.1.
- Ethanesulfonate [extracellular space] ⇌ Ethanesulfonate [periplasm]. Ethanesulfonate transport via diffusion (extracellular to periplasm), encoded by WP_089993963.1.
- Ethanol [extracellular space] ⇌ Ethanol [periplasm]. Ethanol transport via diffusion (extracellular to periplasm), encoded by WP_089993963.1.
- Fe3+ [extracellular space] ⇌ Fe3+ [periplasm]. Iron (III) transport via diffusion (extracellular to periplasm), encoded by WP_089993963.1.
- Formamide [extracellular space] ⇌ Formamide [periplasm]. Formamide transport via diffusion extracellular to periplasm, encoded by WP_089989135.1.
- Formate [extracellular space] ⇌ Formate [periplasm]. Formate transport via diffusion (extracellular to periplasm), encoded by WP_089993963.1.
- Sn-Glycero-3-phosphocholine [extracellular space] ⇌ Sn-Glycero-3-phosphocholine [periplasm]. Glycero-3-phosphocholine transport via diffusion (extracellular to periplasm), no gene assigned.
- Sn-Glycero-3-phospho-1-inositol [extracellular space] ⇌ Sn-Glycero-3-phospho-1-inositol [periplasm]. Glycero-3-phospho-1-inositol transport via diffusion (extracellular to periplasm), no gene assigned.
- Glycerophosphoserine [extracellular space] ⇌ Glycerophosphoserine [periplasm]. Glycerophosphserine transport via diffusion (extracellular to periplasm), no gene assigned.
- D-Galacturonate [extracellular space] ⇌ D-Galacturonate [periplasm]. D-galacturonate transport via diffusion (extracellular to periplasm), encoded by WP_089993963.1.
- D-Glucose [extracellular space] ⇌ D-Glucose [periplasm]. Glucose transport via diffusion (extracellular to periplasm), no gene assigned.
- D-Glucuronate [extracellular space] ⇌ D-Glucuronate [periplasm]. D-glucuronat transport via diffusion (extracellular to periplasm), encoded by WP_089993963.1.
- Glycine betaine [extracellular space] ⇌ Glycine betaine [periplasm]. Glycine betaine transport via diffusion (extracellular to periplasm), no gene assigned.
- Glycerol 2-phosphate [extracellular space] ⇌ Glycerol 2-phosphate [periplasm]. Glycerol-2-phosphate transport via diffusion (extracellular to periplasm), no gene assigned.
- Glycerol [extracellular space] ⇌ Glycerol [periplasm]. Glycerol transport via diffusion (extracellular to periplasm), encoded by WP_089993963.1.
- Glycine [extracellular space] ⇌ Glycine [periplasm]. Glycine transport via diffusion (extracellular to periplasm), no gene assigned.
- Guanosine [extracellular space] ⇌ Guanosine [periplasm]. Guanosine transport via diffusion (extracellular to periplasm), no gene assigned.
- Reduced glutathione [extracellular space] ⇌ Reduced glutathione [periplasm]. Glutathione transport via diffusion (extracellular to periplasm), no gene assigned.
- H2O [extracellular space] ⇌ H2O [periplasm]. H2O transport via diffusion (extracellular to periplasm), encoded by WP_089988991.1 or WP_089993963.1 (can also be spontaneous).
- H2 [extracellular space] ⇌ H2 [periplasm]. Hydrogen transport via diffusion (extracellular to periplasm), encoded by WP_089993963.1.
- L-Histidine [extracellular space] ⇌ L-Histidine [periplasm]. L-histidine transport via diffusion (extracellular to periplasm), no gene assigned.
- H+ [extracellular space] ⇌ H+ [periplasm]. Proton transport via diffusion (extracellular to periplasm), encoded by WP_089993963.1.
- Hypoxanthine [extracellular space] ⇌ Hypoxanthine [periplasm]. Hypoxanthine transport via diffusion (extracellular to periplasm), encoded by WP_089993963.1.
- L-Isoleucine [extracellular space] ⇌ L-Isoleucine [periplasm]. L-isoleucine transport via diffusion (extracellular to periplasm), encoded by WP_089993963.1.
- Isethionic acid [extracellular space] ⇌ Isethionic acid [periplasm]. Isethionate transport via diffusion (extracellular to periplasm), encoded by WP_089993963.1.
- Potassium [extracellular space] ⇌ Potassium [periplasm]. Potassium transport via diffusion (extracellular to periplasm), encoded by WP_089993963.1.
- L-Leucine [extracellular space] ⇌ L-Leucine [periplasm]. L-leucine transport via diffusion (extracellular to periplasm), encoded by WP_089993963.1.
- L-Lysine [extracellular space] ⇌ L-Lysine [periplasm]. L-lysine transport via diffusion (extracellular to periplasm), encoded by WP_089993963.1.
- Methanol [extracellular space] ⇌ Methanol [periplasm]. Methanol transport via diffusion (extracellular to periplasm), encoded by WP_089993963.1.
- L-Methionine [extracellular space] ⇌ L-Methionine [periplasm]. L-methionine transport via diffusion (extracellular to periplasm), no gene assigned.
- Magnesium [extracellular space] ⇌ Magnesium [periplasm]. Magnesium (Mg+2) transport via diffusion (extracellular to periplasm), encoded by WP_089993963.1.
- Mn2+ [extracellular space] ⇌ Mn2+ [periplasm]. Manganese (Mn+2) transport via diffusion (extracellular to periplasm), encoded by WP_089993963.1.
- Molybdate [extracellular space] ⇌ Molybdate [periplasm]. Molybdate transport via diffusion (extracellular to periplasm), encoded by WP_089993963.1.
- Methanesulfonate [extracellular space] ⇌ Methanesulfonate [periplasm]. Methanesulfonate transport via diffusion (extracellular to periplasm), encoded by WP_089993963.1.
- Sodium [extracellular space] ⇌ Sodium [periplasm]. Sodium transport via diffusion (extracellular to periplasm), encoded by WP_089993963.1.
- Ammonium [extracellular space] ⇌ Ammonium [periplasm]. Ammonia transport via diffusion (extracellular to periplasm), encoded by WP_089993963.1 (can also be spontaneous).
- Nickel [extracellular space] ⇌ Nickel [periplasm]. Nickel transport via diffusion (extracellular to periplasm), encoded by WP_089993963.1.
- Nitrite [extracellular space] ⇌ Nitrite [periplasm]. Nitrite transport via diffusion (extracellular to periplasm), encoded by WP_089993963.1.
- Nitrate [extracellular space] ⇌ Nitrate [periplasm]. Nitrate transport via diffusion (extracellular to periplasm), encoded by WP_089993963.1.
- Octanoate (n-C8:0) [extracellular space] ⇌ Octanoate (n-C8:0) [periplasm]. Octanoate transport via diffusion (extracellular to periplasm), no gene assigned.
- Phosphate [extracellular space] ⇌ Phosphate [periplasm]. Phosphate transport via diffusion (extracellular to periplasm), encoded by WP_089993963.1.
- Propionate (n-C3:0) [extracellular space] ⇌ Propionate (n-C3:0) [periplasm]. Propionate transport via diffusion, encoded by WP_089993963.1.
- L-Prolinylglycine [extracellular space] ⇌ L-Prolinylglycine [periplasm]. L-Prolinylglycine transport via diffusion (extracellular to periplasm), no gene assigned.
- Putrescine [extracellular space] ⇌ Putrescine [periplasm]. Putrescine transport via diffusion (extracellular to periplasm), no gene assigned.
- Pyruvate [extracellular space] ⇌ Pyruvate [periplasm]. Pyruvate transport via diffusion (extracellular to periplasm), encoded by WP_089993963.1.
- Sulfate [extracellular space] ⇌ Sulfate [periplasm]. Sulfate transport via diffusion (extracellular to periplasm), encoded by WP_089993963.1.
- Sucrose [extracellular space] ⇌ Sucrose [periplasm]. Sucrose transport transport via diffusion (extracellular to periplasm), no gene assigned.
- Sulfoacetate [extracellular space] ⇌ Sulfoacetate [periplasm]. Sulfoaceate transport via diffusion (extracellular to periplasm), encoded by WP_089993963.1.
- Taurine [extracellular space] ⇌ Taurine [periplasm]. Taurine transport via diffusion (extracellular to periplasm), encoded by WP_089993963.1.
- Tetrathionate [extracellular space] ⇌ Tetrathionate [periplasm]. Tetrathionate transport via diffusion extracellular to periplasm, encoded by WP_089989135.1.
- L-Threonine [extracellular space] ⇌ L-Threonine [periplasm]. L-threonine transport via diffusion (extracellular to periplasm), no gene assigned.
- Thiosulfate [extracellular space] ⇌ Thiosulfate [periplasm]. Thiosulfate transport via diffusion (extracellular to periplasm), encoded by WP_089993963.1.
- L-Valine [extracellular space] ⇌ L-Valine [periplasm]. L-valine transport via diffusion (extracellular to periplasm), encoded by WP_089993963.1.
- Zinc [extracellular space] ⇌ Zinc [periplasm]. Zinc (Zn+2) transport via diffusion (extracellular to periplasm), encoded by WP_089993963.1.